MapMan bin: Cytoskeleton organisation > microfilament network > actin polymerisation > Arp2/3 actin polymerization initiation complex > component Arp2
Species: Helianthus annuus
Database: MapMan bin assignment (PLAZA 5.0)
Identifier: 20.2.2.1.1
Parent bin: Cytoskeleton organisation > microfilament network > actin polymerisation > Arp2/3 actin polymerization initiation complex

Genes assigned to this bin (1):
- HanXRQChr14g0451231
